A KEGG organism pathway
Organism: Acinetobacter thermotolerans (Prokaryotes > Bacteria > other Gammaproteobacteria > Acinetobacter)
Genes are placed on KEGG's reference pathway by orthology. The organism may not use every step.
Only part of this genome's gene assignments is listed here.

Reactions:
* 3-[(3aS,4S,5R,7aS)-5-Hydroxy-7a-methyl-1-oxooctahydro-1H-inden-4-yl]-3-oxopropanoyl-CoA => Acetyl-CoA + (3aS,4S,5R,7aS)-5-Hydroxy-7a-methyl-1-oxooctahydro-1H-indene-4-carboxyl-CoA. 3-[(3aS,4S,5R,7aS)-5-Hydroxy-7a-methyl-1-oxooctahydro-1H-inden-4-yl]-3-oxopropanoyl-CoA + CoA <=> (3aS,4S,5R,7aS)-5-Hydroxy-7a-methyl-1-oxooctahydro-1H-indene-4-carboxyl-CoA + Acetyl-CoA (R13479, EC 2.3.1.16). Catalysed by acetyl-CoA acyltransferase: fadA (ABEF79_01210).
* 9-Carboxy-6-methyl-3,7-dioxononanoyl-CoA => Acetyl-CoA + 7-Carboxy-4-methyl-5-oxoheptanoyl-CoA. 9-Carboxy-6-methyl-3,7-dioxononanoyl-CoA + CoA <=> 7-Carboxy-4-methyl-5-oxoheptanoyl-CoA + Acetyl-CoA (R13483, EC 2.3.1.16). Catalysed by acetyl-CoA acyltransferase: fadA.
* 4-Hydroxy-2-oxohexanoic acid => Pyruvate + Propanal. Propanal + Pyruvate <=> 4-Hydroxy-2-oxohexanoic acid (R05298, EC 4.1.3.43). Catalysed by 4-hydroxy-2-oxovalerate/4-hydroxy-2-oxohexanoate aldolase: dmpG (ABEF79_01860).
* Propanal <=> Propanoyl-CoA. Propanal + NAD+ + CoA <=> Propanoyl-CoA + NADH + H+ (R09097, EC 1.2.1.87). Catalysed by acetaldehyde/propanal dehydrogenase: ABEF79_01855.
* 3,24-Dioxocholest-4-en-26-oyl-CoA => Propanoyl-CoA + 3-Oxochol-4-en-24-oyl-CoA. 3,24-Dioxocholest-4-en-26-oyl-CoA + CoA <=> 3-Oxochol-4-en-24-oyl-CoA + Propanoyl-CoA (R13467, EC 2.3.1.16). Catalysed by acetyl-CoA acyltransferase: fadA.
* 3,22-Dioxochol-4-en-24-oyl-CoA => Acetyl-CoA + 3-Oxopregnene-20-carboxyl-CoA. 3,22-Dioxochol-4-en-24-oyl-CoA + CoA <=> 3-Oxopregnene-20-carboxyl-CoA + Acetyl-CoA (R13471, EC 2.3.1.16). Catalysed by acetyl-CoA acyltransferase: fadA.

This pathway is Steroid degradation - Acinetobacter thermotolerans.
KEGG pathway atv00984
Class: Metabolism > Xenobiotics biodegradation and metabolism
